L-valine biosynthesis in Dyella tabacisoli

Class: Amino-acid biosynthesis. Proteins placed by automatic annotation (unreviewed entries).

Sub-pathway: L-valine from pyruvate
Step 1 of 4: acetolactate synthase (EC 2.2.1.6). Genes: ilvN (DVJ77_15455, A0A369UJC5), ilvB (DVJ77_15460, A0A369UJE8)
  2 pyruvate + H(+) = (2S)-2-acetolactate + CO2 [RHEA:25249]
Step 2 of 4: ketol-acid reductoisomerase (NADP(+)) (EC 1.1.1.86); ketol-acid reductoisomerase [NAD(P)(+)] (EC 1.1.1.383). Genes: ilvC (DVJ77_15465, A0A369ULP2)
  (2R)-2,3-dihydroxy-3-methylbutanoate + NADP(+) = (2S)-2-acetolactate + NADPH + H(+) [RHEA:22068]
  (2R,3R)-2,3-dihydroxy-3-methylpentanoate + NADP(+) = (S)-2-ethyl-2-hydroxy-3-oxobutanoate + NADPH + H(+) [RHEA:13493]
Step 3 of 4: dihydroxy-acid dehydratase (EC 4.2.1.9). Genes: ilvD (DVJ77_15470, A0A369UQN4)
  (2R)-2,3-dihydroxy-3-methylbutanoate = 3-methyl-2-oxobutanoate + H2O [RHEA:24809]
  (2R,3R)-2,3-dihydroxy-3-methylpentanoate = (S)-3-methyl-2-oxopentanoate + H2O [RHEA:27694]
Step 4 of 4: branched-chain-amino-acid transaminase (EC 2.6.1.42). Genes: ilvE (DVJ77_15490, A0A369UJX8), ilvE (DVJ77_04490, A0A369UQH5)
  L-isoleucine + 2-oxoglutarate = (S)-3-methyl-2-oxopentanoate + L-glutamate [RHEA:24801]
  L-valine + 2-oxoglutarate = 3-methyl-2-oxobutanoate + L-glutamate [RHEA:24813]
  L-leucine + 2-oxoglutarate = 4-methyl-2-oxopentanoate + L-glutamate [RHEA:18321]
